Pyridoxal 5'-phosphate biosynthesis in candidate division MSBL1 archaeon SCGC-AAA259D18

Class: Cofactor biosynthesis. Proteins placed by automatic annotation (unreviewed entries).

Member: pyridoxal 5'-phosphate synthase (glutamine hydrolyzing) (EC 4.3.3.6). Genes: pdxS (AKJ63_00470, A0A133UCJ3)
  aldehydo-D-ribose 5-phosphate + D-glyceraldehyde 3-phosphate + L-glutamine = pyridoxal 5'-phosphate + L-glutamate + phosphate + 3 H2O + H(+) [RHEA:31507]
